Protoporphyrin-IX biosynthesis in Jatropha curcas

Class: Porphyrin-containing compound metabolism. Proteins placed by automatic annotation (unreviewed entries).

Sub-pathway: 5-aminolevulinate from L-glutamyl-tRNA(Glu)
Step 1 of 2: glutamyl-tRNA reductase (EC 1.2.1.70). Genes: JCGZ_09907 (A0A067KUH9), JCGZ_15937 (A0A067LAJ0)
  (S)-4-amino-5-oxopentanoate + tRNA(Glu) + NADP(+) = L-glutamyl-tRNA(Glu) + NADPH + H(+) [RHEA:12344]
Step 2 of 2: glutamate-1-semialdehyde 2,1-aminomutase (EC 5.4.3.8). Genes: JCGZ_26408 (A0A067JFF9)
  (S)-4-amino-5-oxopentanoate = 5-aminolevulinate [RHEA:14265]

Sub-pathway: coproporphyrinogen-III from 5-aminolevulinate
Step 1 of 4: porphobilinogen synthase (EC 4.2.1.24). Genes: JCGZ_12105 (A0A067KCT8)
  2 5-aminolevulinate = porphobilinogen + 2 H2O + H(+) [RHEA:24064]
Step 3 of 4: uroporphyrinogen-III synthase (EC 4.2.1.75). Genes: JCGZ_04315 (A0A067L1M8)
  hydroxymethylbilane = uroporphyrinogen III + H2O [RHEA:18965]
Step 4 of 4: uroporphyrinogen decarboxylase (EC 4.1.1.37). Genes: JCGZ_03346 (A0A067JNV3), JCGZ_10543 (A0A067KIG0)
  uroporphyrinogen III + 4 H(+) = coproporphyrinogen III + 4 CO2 [RHEA:19865]

Sub-pathway: protoporphyrinogen-IX from coproporphyrinogen-III (O2 route)
Step 1 of 1: coproporphyrinogen oxidase (EC 1.3.3.3). Genes: JCGZ_21141 (A0A067JKZ4)
  coproporphyrinogen III + O2 + 2 H(+) = protoporphyrinogen IX + 2 CO2 + 2 H2O [RHEA:18257]

Sub-pathway: protoporphyrin-IX from protoporphyrinogen-IX
Step 1 of 1: protoporphyrinogen oxidase (EC 1.3.3.4). Genes: JCGZ_14121 (A0A067K7V8), JCGZ_10152 (A0A067LD55)
  protoporphyrinogen IX + 3 O2 = protoporphyrin IX + 3 H2O2 [RHEA:25576]

Not placed at a step:
Other members. Genes: JCGZ_05999 (A0A067KZ66), JCGZ_03983 (A0A067L2B6)
